DTDP-L-rhamnose biosynthesis in Vibrio tapetis subsp. tapetis

Class: Carbohydrate biosynthesis. Proteins placed by automatic annotation (unreviewed entries).

Member: dTDP-4-dehydrorhamnose 3,5-epimerase (EC 5.1.3.13). Genes: rmlC (VTAP4600_A3033, A0A2N8ZGE3), rmlC (VTAP4600_A3062, A0A2N8ZGL0)
  dTDP-4-dehydro-6-deoxy-alpha-D-glucose = dTDP-4-dehydro-beta-L-rhamnose [RHEA:16969]
Member: dTDP-4-dehydrorhamnose reductase (EC 1.1.1.133). Genes: rmlD (VTAP4600_A3032, A0A2N8ZGI5), rmlD (VTAP4600_A3061, A0A2N8ZGL1)
  dTDP-beta-L-rhamnose + NADP(+) = dTDP-4-dehydro-beta-L-rhamnose + NADPH + H(+) [RHEA:21796]
